A KEGG organism pathway
Organism: Niabella yanshanensis (Prokaryotes > Bacteria > Bacteroidota > Niabella)
Projected from a reference pathway through KEGG orthologs, so not all of it need apply to this organism.

[Reaction sequence 1 (genes listed for only part of it)]
Step 1: Acetyl-CoA + Oxaloacetate <=> Citrate. Citrate + CoA <=> Acetyl-CoA + H2O + Oxaloacetate (R00351, EC 2.3.3.1). Catalysed by citrate synthase: U0035_07160.
Step 2: Citrate <=> cis-Aconitate. Citrate <=> cis-Aconitate + H2O (R01325, EC 4.2.1.3). Catalysed by aconitate hydratase: U0035_04820; aconitate hydratase 2 / 2-methylisocitrate dehydratase: U0035_04825.
Step 3: cis-Aconitate <=> Isocitrate. Isocitrate <=> cis-Aconitate + H2O (R01900, EC 4.2.1.3). Catalysed by aconitate hydratase: U0035_04820; aconitate hydratase 2 / 2-methylisocitrate dehydratase: U0035_04825.
Step 4: Isocitrate => Glyoxylate. Reaction R00479. No gene is listed for this step.
Step 5: Acetyl-CoA + Glyoxylate => (S)-Malate. Reaction R00472 or R00473 then R10612. No gene is listed for this step.
Step 6: (S)-Malate <=> Oxaloacetate. (S)-Malate + NAD+ <=> Oxaloacetate + NADH + H+ (R00342, EC 1.1.1.37). Catalysed by malate dehydrogenase: mdh (U0035_16590).

[Further reactions]
* Acetyl-CoA => Acetoacetyl-CoA. 2 Acetyl-CoA <=> CoA + Acetoacetyl-CoA (R00238, EC 2.3.1.9). Catalysed by acetyl-CoA C-acetyltransferase: U0035_04630.
* Hydrogen peroxide => Oxygen. 2 Hydrogen peroxide <=> Oxygen + 2 H2O (R00009, EC 1.11.1.6). Catalysed by catalase: U0035_22110.
* Glycine => L-Serine. 5,10-Methylenetetrahydrofolate + Glycine + H2O <=> Tetrahydrofolate + L-Serine (R00945, EC 2.1.2.1). Catalysed by glycine hydroxymethyltransferase: glyA (U0035_04780).
* Hydroxypyruvate => D-Glycerate. D-Glycerate + NAD+ <=> Hydroxypyruvate + NADH + H+ (R01388, EC 1.1.1.26). Catalysed by glyoxylate reductase: U0035_15135.
* Glycine => Ammonia. Glycine + Tetrahydrofolate + NAD+ <=> 5,10-Methylenetetrahydrofolate + Ammonia + CO2 + NADH + H+ (R01221, EC 1.4.1.27). Catalysed by glycine cleavage system P protein (glycine dehydrogenase): gcvP (U0035_07270); dihydrolipoyl dehydrogenase: lpdA (U0035_05010); glycine cleavage system T protein (aminomethyltransferase): gcvT (U0035_13650); glycine cleavage system H protein: U0035_04365, gcvH (U0035_17275).
* Glycolate <=> Glyoxylate. Glycolate + NAD+ <=> Glyoxylate + NADH + H+ (R00717, EC 1.1.1.26). Catalysed by glyoxylate reductase: U0035_15135.
* L-Glutamate => L-Glutamine. ATP + L-Glutamate + Ammonia <=> ADP + Orthophosphate + L-Glutamine (R00253, EC 6.3.1.2). Catalysed by glutamine synthetase: U0035_20220.
* Hydroxypyruvate <=> 2-Hydroxy-3-oxopropanoate (R01394, EC 5.3.1.22). Catalysed by hydroxypyruvate isomerase: U0035_16685, U0035_20395.
* D-Glycerate => 2-Phospho-D-glycerate. D-Glycerate + ATP <=> 2-Phospho-D-glycerate + ADP (R08572, EC 2.7.1.165). Catalysed by glycerate 2-kinase: U0035_16640.
* Acetate => Acetyl-CoA. ATP + Acetate + CoA <=> AMP + Diphosphate + Acetyl-CoA (R00235, EC 6.2.1.1). Catalysed by acetyl-CoA synthetase: acs (U0035_06585).
* 4-Hydroxy-2-oxoglutarate <=> Pyruvate + Glyoxylate (R00470, EC 4.1.3.42). Catalysed by 2-dehydro-3-deoxyphosphogluconate aldolase / (4S)-4-hydroxy-2-oxoglutarate aldolase: U0035_09320.
* N-Formylderivatives => Formate. 10-Formyltetrahydrofolate + H2O <=> Formate + Tetrahydrofolate (R00944, EC 3.5.1.10). Catalysed by formyltetrahydrofolate deformylase: purU (U0035_05280).

This pathway is Glyoxylate and dicarboxylate metabolism - Niabella yanshanensis.
KEGG pathway nyn00630
Class: Metabolism > Carbohydrate metabolism

[Modules complete in this genome]
* Glycine cleavage system (M00621)
